Tuberculosis - Mycobacterium marinum M
KEGG pathway mmi05152
Organism: Mycobacterium marinum M (Prokaryotes > Bacteria > Actinomycetota > Mycobacterium)
The steps and any description are KEGG's general ones. This genome's genes are matched to them by orthology.
Class: Human Diseases > Infectious disease: bacterial

Interactions and regulation (reference wiring, genes placed by orthology)
* MMAR_1216 [sapM] inhibits 1-Phosphatidyl-1D-myo-inositol 3-phosphate by dephosphorylation.

Genes
* MMAR_5381: conserved hypothetical protein [K14952]
* MMAR_5244: 19 kDa lipoprotein antigen precursor LpqH-like protein [K14953]
* lpqH (MMAR_5315): 19 kDa lipoprotein antigen precursor LpqH [K14953]
* lprG (MMAR_2220): conserved lipoprotein LprG [K14954]
* lprA (MMAR_4152): lipoprotein LprA [K14955]
* phoS2_1 (MMAR_1234): periplasmic phosphate-binding lipoprotein PhoS2_1 [K02040]
* pstS2 (MMAR_4576): periplasmic phosphate-binding lipoprotein PstS2 [K02040]
* phoS2 (MMAR_4580): periplasmic phosphate-binding lipoprotein PhoS2 [K02040]
* phoS3 (MMAR_4863): phosphate-binding protein 3 precursor, PhoS3 [K02040]
* dnaK (MMAR_0637): chaperone protein DnaK [K04043]
* groEL2 (MMAR_0759): 60 kDa chaperonin 2 GroEL2 [K04077; EC 5.6.1.7]
* groEL1 (MMAR_1126): 60 kDa chaperone (GroEL1) [K04077; EC 5.6.1.7]
* esxB_1 (MMAR_0187): 10 kDa culture filtrate antigen EsxB_1 [K14956]
* esxA_1 (MMAR_0188): 6 kDa culture filtrate antigen EsxA_1 (early secreted antigenic target - Esat6) [K14956]
* esxA_3 (MMAR_0189): conserved hypothetical EsxA-like protein, EsxA_3 [K14956]
* esxA_2 (MMAR_0196): conserved hypothetical EsxA-like protein, EsxA_2 [K14956]
* esxG (MMAR_0546): EsaT-6 like protein EsxG [K14956]
* esxH (MMAR_0547): EsaT-6 like protein EsxH [K14956]
* esxU (MMAR_1104): EsaT-6 like protein, EsxU [K14956]
* esxT (MMAR_1105): EsaT-6 like protein, EsxT [K14956]
* esxM (MMAR_2674): EsaT-6 like protein EsxM [K14956]
* esxN (MMAR_2675): EsaT-6 like protein EsxN [K14956]
* esxR (MMAR_3000): EsaT-6 family EsxR [K14956]
* esxG_1 (MMAR_3001): EsaT-6 like protein EsxG_1 [K14956]
* esxN_6 (MMAR_3580): EsaT-6 like protein EsxN_6 [K14956]
* esxN_3 (MMAR_3653): EsaT-6 like protein EsxN_3 [K14956]
* esxP_2 (MMAR_3654): EsaT-6 like protein EsxP_2 [K14956]
* esxN_4 (MMAR_3659): EsaT-6 like protein EsxN_4 [K14956]
* esxP_3 (MMAR_3660): EsaT-6 like protein EsxP_3 [K14956]
* esxN_5 (MMAR_3662): EsaT-6 like protein EsxN_5 [K14956]
* esxP_4 (MMAR_3663): EsaT-6 like protein EsxP_4 [K14956]
* esxP (MMAR_4453): EsaT-6 like protein EsxP [K14956]
* esxN_1 (MMAR_4454): EsaT-6 like protein EsxN_1 [K14956]
* esxN_2 (MMAR_5119): EsaT-6 like protein EsxN_2 [K14956]
* esxP_1 (MMAR_5120): EsaT-6 like protein EsxP_1 [K14956]
* esxB (MMAR_5449): Esat-6 like protein EsxB [K14956]
* esxA (MMAR_5450): 6 kDa early secretory antigenic target EsxA (EsaT-6) [K14956]
* esxE (MMAR_5465): EsaT-6 like protein EsxE [K14956]
* esxF (MMAR_5466): EsaT-6 like protein EsxF [K14956]
* MMAR_1216: acid phosphatase [K21302; EC 3.1.3.64]
* pknG (MMAR_0713): serine/threonine-protein kinase PknG [K14949; EC 2.7.11.1]
